Organism: Paramixta manurensis. Proteins placed by automatic annotation (unreviewed entries).

Sub-pathway: chorismate from D-erythrose 4-phosphate and phosphoenolpyruvate
Step 1 of 7: 3-deoxy-7-phosphoheptulonate synthase (EC 2.5.1.54). Genes: PMPD1_1474 (A0A6M8UFD1), PMPD1_3423 (A0A6M8UHH9), PMPD1_2075 (A0A6M8UNZ9)
  D-erythrose 4-phosphate + phosphoenolpyruvate + H2O = 7-phospho-2-dehydro-3-deoxy-D-arabino-heptonate + phosphate [RHEA:14717]
Step 2 of 7: 3-dehydroquinate synthase (EC 4.2.3.4). Genes: aroB (PMPD1_0326, A0A6M8U401)
  7-phospho-2-dehydro-3-deoxy-D-arabino-heptonate = 3-dehydroquinate + phosphate [RHEA:21968]
Step 3 of 7: 3-dehydroquinate dehydratase (EC 4.2.1.10). Genes: aroQ (PMPD1_0445, A0A6M8UIW6)
  3-dehydroquinate = 3-dehydroshikimate + H2O [RHEA:21096]
Step 4 of 7: shikimate dehydrogenase (NADP(+)) (EC 1.1.1.25). Genes: aroE (PMPD1_0422, A0A6M8UF52)
  shikimate + NADP(+) = 3-dehydroshikimate + NADPH + H(+) [RHEA:17737]
Step 5 of 7: shikimate kinase (EC 2.7.1.71). Genes: aroK (PMPD1_0325, A0A6M8U3T2), aroL (PMPD1_1159, A0A6M8U9B7)
  shikimate + ATP = 3-phosphoshikimate + ADP + H(+) [RHEA:13121]
Step 6 of 7: 3-phosphoshikimate 1-carboxyvinyltransferase (EC 2.5.1.19). Genes: aroA (PMPD1_1654, A0A6M8U7J4)
  3-phosphoshikimate + phosphoenolpyruvate = 5-O-(1-carboxyvinyl)-3-phosphoshikimate + phosphate [RHEA:21256]
Step 7 of 7: chorismate synthase (EC 4.2.3.5). Genes: aroC (PMPD1_3055, A0A6M8UB74)
  5-O-(1-carboxyvinyl)-3-phosphoshikimate = chorismate + phosphate [RHEA:21020]

Pathway: chorismate biosynthesis (metabolic intermediate biosynthesis) in Paramixta manurensis.
